Oxidative phosphorylation in Rhodovulum euryhalinum

Class: Energy metabolism. Proteins placed by automatic annotation (unreviewed entries).

Member: cytochrome-c oxidase (EC 7.1.1.9). Genes: EV655_10578 (A0A4R2KHQ0)
  4 Fe(II)-[cytochrome c] + O2 + 8 H(+)(in) = 4 Fe(III)-[cytochrome c] + 2 H2O + 4 H(+)(out) [RHEA:11436]
Other members. Genes: EV655_10581 (A0A4R2KZ45)
